UNC5A
Organism: Pan troglodytes

Ligands in cell-cell communication lists:
- FLRT2: listed by ConnectomeDB2025; inferred from the human pair; PMID 26633812
- NTN1: listed by ConnectomeDB2025; inferred from the human pair; PMID 9126742
- NTN3: listed by ConnectomeDB2025; inferred from the human pair; PMID 10366627
- NTN4: listed by ConnectomeDB2025; inferred from the human pair; PMID 17174565